Organism: Ectopseudomonas chengduensis. Proteins placed by automatic annotation (unreviewed entries).

Sub-pathway: 5-aminolevulinate from L-glutamyl-tRNA(Glu)
Step 1 of 2: glutamyl-tRNA reductase (EC 1.2.1.70). Genes: hemA (SAMN05216576_104283, A0A1G6MYN9)
  (S)-4-amino-5-oxopentanoate + tRNA(Glu) + NADP(+) = L-glutamyl-tRNA(Glu) + NADPH + H(+) [RHEA:12344]
Step 2 of 2: glutamate-1-semialdehyde 2,1-aminomutase (EC 5.4.3.8). Genes: hemL (SAMN05216576_11534, A0A1G6U6Z2)
  (S)-4-amino-5-oxopentanoate = 5-aminolevulinate [RHEA:14265]

Sub-pathway: coproporphyrinogen-III from 5-aminolevulinate
Step 1 of 4: porphobilinogen synthase (EC 4.2.1.24). Genes: SAMN05216576_101529 (A0A1G6J2W5)
  2 5-aminolevulinate = porphobilinogen + 2 H2O + H(+) [RHEA:24064]
Step 2 of 4: hydroxymethylbilane synthase (EC 2.5.1.61). Genes: hemC (SAMN05216576_101509, A0A1G6J1R5)
  4 porphobilinogen + H2O = hydroxymethylbilane + 4 NH4(+) [RHEA:13185]
Step 3 of 4: uroporphyrinogen-III synthase (EC 4.2.1.75). Genes: SAMN05216576_101510 (A0A1G6J1A8)
  hydroxymethylbilane = uroporphyrinogen III + H2O [RHEA:18965]
Step 4 of 4: uroporphyrinogen decarboxylase (EC 4.1.1.37). Genes: hemE (SAMN05216576_101760, A0A1G6JKS1)
  uroporphyrinogen III + 4 H(+) = coproporphyrinogen III + 4 CO2 [RHEA:19865]

Sub-pathway: protoporphyrinogen-IX from coproporphyrinogen-III (AdoMet route)
Step 1 of 1: coproporphyrinogen dehydrogenase (EC 1.3.98.3). Genes: SAMN05216576_103139 (A0A1G6LS12)
  coproporphyrinogen III + 2 S-adenosyl-L-methionine = protoporphyrinogen IX + 2 5'-deoxyadenosine + 2 L-methionine + 2 CO2 [RHEA:15425]

Sub-pathway: protoporphyrinogen-IX from coproporphyrinogen-III (O2 route)
Step 1 of 1: coproporphyrinogen oxidase (EC 1.3.3.3). Genes: hemF (SAMN05216576_101240, A0A1G6IFQ1)
  coproporphyrinogen III + O2 + 2 H(+) = protoporphyrinogen IX + 2 CO2 + 2 H2O [RHEA:18257]

Sub-pathway: protoporphyrin-IX from protoporphyrinogen-IX
Step 1 of 1. Genes: SAMN05216576_11673 (A0A1G6UQC1), SAMN05216576_1218 (A0A1G6VVC0)
  protoporphyrinogen IX + 3 A = protoporphyrin IX + 3 AH2 [RHEA:62000]

Pathway: protoporphyrin-IX biosynthesis (porphyrin-containing compound metabolism) in Ectopseudomonas chengduensis.
